Pyridoxine 5'-phosphate biosynthesis in Xenorhabdus cabanillasii

Class: Cofactor biosynthesis. Proteins placed by automatic annotation (unreviewed entries).

Sub-pathway: pyridoxine 5'-phosphate from D-erythrose 4-phosphate
Step 1 of 5: erythrose-4-phosphate dehydrogenase (EC 1.2.1.72). Genes: epd (BDD26_0980, A0A3D9UEN1)
  D-erythrose 4-phosphate + NAD(+) + H2O = 4-phospho-D-erythronate + NADH + 2 H(+) [RHEA:12056]
Step 2 of 5: 4-phosphoerythronate dehydrogenase (EC 1.1.1.290). Genes: pdxB (BDD26_2474, A0A3D9USI4)
  4-phospho-D-erythronate + NAD(+) = (R)-3-hydroxy-2-oxo-4-phosphooxybutanoate + NADH + H(+) [RHEA:18829]
Step 3 of 5: phosphoserine transaminase (EC 2.6.1.52). Genes: serC (BDD26_3714, A0A3D9UH38)
  4-(phosphooxy)-L-threonine + 2-oxoglutarate = (R)-3-hydroxy-2-oxo-4-phosphooxybutanoate + L-glutamate [RHEA:16573]
  O-phospho-L-serine + 2-oxoglutarate = 3-phosphooxypyruvate + L-glutamate [RHEA:14329]
Step 4 of 5: 4-hydroxythreonine-4-phosphate dehydrogenase (EC 1.1.1.262). Genes: pdxA (BDD26_1664, A0A3D9UF10)
  4-(phosphooxy)-L-threonine + NAD(+) = 3-amino-2-oxopropyl phosphate + CO2 + NADH [RHEA:32275]
Step 5 of 5: pyridoxine 5'-phosphate synthase (EC 2.6.99.2). Genes: pdxJ (BDD26_2312, A0A3D9UNG1)
  3-amino-2-oxopropyl phosphate + 1-deoxy-D-xylulose 5-phosphate = pyridoxine 5'-phosphate + phosphate + 2 H2O + H(+) [RHEA:15265]
